Organism: Lutimaribacter saemankumensis. Proteins placed by automatic annotation (unreviewed entries).

Sub-pathway: glycine from L-serine
Step 1 of 1: glycine hydroxymethyltransferase (EC 2.1.2.1). Genes: glyA (SAMN05421850_10337, A0A1G8KTZ2)
  (6R)-5,10-methylene-5,6,7,8-tetrahydrofolate + glycine + H2O = (6S)-5,6,7,8-tetrahydrofolate + L-serine [RHEA:15481]

Pathway: glycine biosynthesis (amino-acid biosynthesis) in Lutimaribacter saemankumensis.
